UDP-alpha-D-glucuronate biosynthesis in Shimia aestuarii

Class: Nucleotide-sugar biosynthesis. Proteins placed by automatic annotation (unreviewed entries).

Sub-pathway: UDP-alpha-D-glucuronate from UDP-alpha-D-glucose
Step 1 of 1: UDP-glucose 6-dehydrogenase (EC 1.1.1.22). Genes: SAMN04488042_12111 (A0A1I4TTG2)
  UDP-alpha-D-glucose + 2 NAD(+) + H2O = UDP-alpha-D-glucuronate + 2 NADH + 3 H(+) [RHEA:23596]
